Arginine and proline metabolism in Enterococcus raffinosus ATCC 49464
Subsystem of AGORA2 Enterococcus raffinosus ATCC 49464, a genome-scale metabolic model of Enterococcus raffinosus ATCC 49464, version 2.01. It holds 21 reactions and 28 genes.

- 5-Aminopentanoate + Lipoate ⇌ dihydrolipoate + proton + D-proline in the cytosol. 5-Aminopentanoate:lipoate oxidoreductase (cyclizing) (EC 1.4.1.12, 1.21.4.1), encoded by UAK_RS21190 or (UAK_RS03245 or UAK_RS03240 or UAK_RS03265) or (UAK_RS03265 or UAK_RS03245 or UAK_RS03240). MetaNetX MNXR7652.
- L-proline ⇌ D-proline in the cytosol. proline racemase (EC 5.1.1.4), encoded by UAK_RS03235. MetaNetX MNXR5681.
- 5-Deoxyadenosine + Water → 5-deoxyribose + Adenine in the cytosol. 5-deoxyadenosine nuclosidase, no gene assigned.
- N(2)-acetyl-L-ornithine + 2-Oxoglutarate ⇌ 2-acetamido-5-oxopentanoate + L-glutamate in the cytosol. acetylornithine transaminase (EC 2.6.1.11), encoded by UAK_RS07440. MetaNetX MNXR30610.
- ATP + L-glutamate → ADP + L-Glutamate 5-phosphate in the cytosol. glutamate 5-kinase (EC 2.7.2.11), encoded by UAK_RS17205 or UAK_RS04595. MetaNetX MNXR32778.
- L-Glutamate 5-phosphate + proton + Nicotinamide adenine dinucleotide phosphate - reduced ⇌ L-Glutamate 5-semialdehyde + Nicotinamide adenine dinucleotide phosphate + hydrogenphosphate in the cytosol. Glutamate-5-semialdehyde dehydrogenase, reversible (EC 1.2.1.41), encoded by UAK_RS17210. MetaNetX MNXR2454.
- N(2)-acetyl-L-ornithine + L-glutamate ⇌ N-acetyl-L-glutamate(2-) + Ornithine in the cytosol. ornithine transacetylase (EC 2.3.1.35), encoded by UAK_RS07430. MetaNetX MNXR32051.
- N-acetyl-L-glutamate(2-) + ATP → N-acetyl-L-gamma-glutamyl phosphate(3-) + ADP in the cytosol. acetylglutamate kinase (EC 2.7.2.8), encoded by UAK_RS07435. MetaNetX MNXR382.
- Ornithine → Ammonium + L-proline in the cytosol. ornithine cyclodeaminase (EC 4.3.1.12), encoded by UAK_RS18150. MetaNetX MNXR83536.
- Nicotinamide adenine dinucleotide phosphate + L-proline ⇌ 1-Pyrroline-5-carboxylate + 2 proton + Nicotinamide adenine dinucleotide phosphate - reduced in the cytosol. L-ProlineNADP+ 5-oxidoreductase (EC 1.5.1.2), encoded by UAK_RS20415. MetaNetX MNXR7299.
- 1-Pyrroline-5-carboxylate + 2 proton + Nicotinamide adenine dinucleotide phosphate - reduced → Nicotinamide adenine dinucleotide phosphate + L-proline in the cytosol. Pyrroline-5-Carboxylate Reductase (EC 1.5.1.2), no gene assigned. Rhea 14112; KEGG R01251; MetaNetX MNXR102302.
- Nicotinamide adenine dinucleotide + L-proline → 1-Pyrroline-5-carboxylate + 2 proton + Nicotinamide adenine dinucleotide - reduced in the cytosol. L-ProlineNAD+ 5-Oxidoreductase (EC 1.5.1.2, 1.5.99.8), encoded by UAK_RS20415. Rhea 14108; KEGG R01248; MetaNetX MNXR102303.
- agmatinium(2+) + Water → N-Carbamoylputrescine + Ammonium in the cytosol. Agmantine deiminase (EC 3.5.3.12), encoded by UAK_RS02230. MetaNetX MNXR81576.
- L-arginine + Water → L-citrulline + Ammonium in the cytosol. Arginine deiminase (EC 3.5.3.6), encoded by UAK_RS10715. MetaNetX MNXR81722.
- ATP + Carbon dioxide + Ammonium ⇌ ADP + Carbamoyl phosphate + 2 proton in the cytosol. Carbamate kinase (EC 2.7.2.2), encoded by UAK_RS02225. MetaNetX MNXR81878.
- 2-Oxoglutarate + erythro-4-hydroxy-L-glutamate(1-) → 4-hydroxy-2-oxoglutarate(2-) + L-glutamate in the cytosol. L-Erythro-4-Hydroxyglutamate:2-Oxoglutarate Aminotransferase (EC 2.6.1.1), encoded by UAK_RS11895 or UAK_RS05480 or UAK_RS01560 or UAK_RS18435 or UAK_RS02270. MetaNetX MNXR33771.
- 4-hydroxy-2-oxoglutarate(2-) ⇌ glyoxylate + Pyruvate in the cytosol. 2-dehydro-3-deoxy-phosphogluconate aldolase (EC 4.1.2.14), encoded by (UAK_RS12095 or UAK_RS14545 or UAK_RS11355 or UAK_RS05565) and (UAK_RS12095 or UAK_RS14545 or UAK_RS05565). MetaNetX MNXR1487.
- trans-4-hydroxy-L-proline → 1-Pyrroline-5-carboxylate + Water + proton in the cytosol. Hydroxyproline dehydratase, no gene assigned.
- 5-Methylthioadenosine + Water → 5-Methylthio-D-ribose + Adenine in the cytosol. methylthioadenosine nucleosidase (EC 3.2.2.16), encoded by UAK_RS10565 and UAK_RS10565. MetaNetX MNXR3638.
- 5-Methylthio-D-ribose + ATP → 5-Methylthio-5-deoxy-D-ribose 1-phosphate + ADP + proton in the cytosol. 5-methylthioribose kinase (EC 2.7.1.100), encoded by UAK_RS20640. MetaNetX MNXR3651.
- 5-Methylthio-5-deoxy-D-ribose 1-phosphate ⇌ 5-Methylthio-5-deoxy-D-ribulose 1-phosphate in the cytosol. 5-Methylthioribose-1-Phosphate Isomerase (EC 5.3.1.23), encoded by UAK_RS20635. Rhea 19992; KEGG R04420; MetaNetX MNXR101759.

Genes: UAK_RS21190, UAK_RS03245, UAK_RS03240, UAK_RS03265, UAK_RS07435, UAK_RS07440, UAK_RS02230, UAK_RS10715, UAK_RS02225, UAK_RS12095, UAK_RS14545, UAK_RS11355, UAK_RS05565, UAK_RS11895, UAK_RS05480, UAK_RS01560, UAK_RS18435, UAK_RS02270, UAK_RS17210, UAK_RS17205, UAK_RS04595, UAK_RS10565, UAK_RS20635, UAK_RS20640, UAK_RS18150, UAK_RS07430, UAK_RS20415, UAK_RS03235